EMBL GEMs Methylocapsa acidiphila B2: Sulfur metabolism
Organism: Methylocapsa acidiphila B2
3 reactions and 1 gene.
The model file names no subsystems; reactions are grouped by the subsystem or pathway that their identifiers have in BiGG, VMH, KEGG or MetaCyc, so a group may be only a fragment of its pathway.

reaction | equation | compartment | EC | gene rule | PMID
FDMOtau: FMNH2 dependent monooxygenase | Reduced FMN + O2 + Taurine → Aminoacetaldehyde + FMN + H+ + H2O + Sulfite | cytosol | - | - | -
ALDD31: Aminoacetaldehyde oxidation | Aminoacetaldehyde + H2O + NAD+ → Glycine + 2 H+ + NADH | cytosol | - | WP_026606820.1 | -
SULR3: Sulfite reductase (ferredoxin dependent) | 8 H+ + Sulfite + 3 Ferredoxin (reduced form 4:2) → 3 H2O + Hydrogen sulfide + 3 Ferredoxin (oxidized form 4:2) | cytosol | - | - | -